# Nitrogen metabolism - Chania multitudinisentens
KEGG pathway sfo00910
Organism: Chania multitudinisentens (Prokaryotes > Bacteria > Enterobacteria > Chania)
The steps and any description are KEGG's general ones. This genome's genes are matched to them by orthology.
Class: Metabolism > Energy metabolism

Dissimilatory nitrate reduction, nitrate => ammonia (module M00530, partly present)
Step 1: Nitrate => Nitrite. Nitrite + Acceptor + H2O <=> Nitrate + Reduced acceptor (R00798, EC 1.7.99.-). Catalysed by nitrate reductase (cytochrome): Z042_04520; nitrate reductase (cytochrome), electron transfer subunit: napB (Z042_04505). Alternatively: 2 Ferrocytochrome + Nitrate <=> 2 Ferricytochrome + Nitrite + H2O (R03071, EC 1.9.6.1). Catalysed by nitrate reductase (cytochrome): Z042_04520.
Step 2: Nitrite => Ammonia. Ammonia + 2 H2O + 6 Ferricytochrome c <=> Nitrite + 6 Ferrocytochrome c + 6 H+ (R05712, EC 1.7.2.2). Catalysed by nitrite reductase (cytochrome c-552): nrfA (Z042_01060).

Further reactions
Carbamoyl phosphate => Carbamate. ATP + Carbamate <=> ADP + Carbamoyl phosphate (R01395, EC 2.7.2.2). Catalysed by carbamate kinase: Z042_06475, Z042_06910, Z042_13055, Z042_16000.
Ammonia => L-Glutamine. ATP + L-Glutamate + Ammonia <=> ADP + Orthophosphate + L-Glutamine (R00253, EC 6.3.1.2). Catalysed by glutamine synthetase: glnA (Z042_11665).
L-Glutamate <=> Ammonia. L-Glutamate + NADP+ + H2O <=> 2-Oxoglutarate + Ammonia + NADPH + H+ (R00248, EC 1.4.1.13, 1.4.1.4). Catalysed by glutamate dehydrogenase (NADP+): Z042_10690; glutamate synthase (NADPH) large chain: gltB (Z042_09020); glutamate synthase (NADPH) small chain: Z042_09025.
L-Glutamine => L-Glutamate. 2 L-Glutamate + NADP+ <=> L-Glutamine + 2-Oxoglutarate + NADPH + H+ (R00114, EC 1.4.1.13). Catalysed by glutamate synthase (NADPH) large chain: gltB; glutamate synthase (NADPH) small chain: Z042_09025.
CO2 => HCO3-. HCO3- + H+ <=> CO2 + H2O (R10092, EC 4.2.1.1). Catalysed by carbonic anhydrase: Z042_07170, Z042_18050; carbonic anhydrase: Z042_09470.
Hydroxylamine => Ammonia. Ammonia + NAD+ + H2O <=> Hydroxylamine + NADH + H+ (R00143, EC 1.7.99.1). Catalysed by hydroxylamine reductase: Z042_21690.
